A KEGG organism pathway
Organism: Sander vitreus (walleye) (Eukaryotes > Animals > Fishes > other Teleostei)
Projected from a reference pathway through KEGG orthologs, so not all of it need apply to this organism.
Only part of this genome's gene assignments is listed here.

[Genes]
cdk7 (144518142): cyclin-dependent kinase 7 [K02202; EC 2.7.11.22, 2.7.11.23]
tbp (144518378): transcription initiation factor TFIID TATA-box-binding protein [K03120]
tbpl1 (144533013): transcription initiation factor TFIID TATA-box-binding protein [K03120]
gtf2a2 (144521382): transcription initiation factor TFIIA small subunit [K03123]
taf2 (144520025): transcription initiation factor TFIID subunit 2 [K03128]
taf5l (144532580): transcription initiation factor TFIID subunit 5 [K03130]
taf5 (144534728): transcription initiation factor TFIID subunit 5 [K03130]
taf11 (144521137): transcription initiation factor TFIID subunit 11 [K03135]
gtf2e1 (144525071): transcription initiation factor TFIIE subunit alpha [K03136]
gtf2e2 (144523735): transcription initiation factor TFIIE subunit beta [K03137]
gtf2f1 (144530331): transcription initiation factor TFIIF subunit alpha [K03138]
gtf2h1 (144522239): transcription initiation factor TFIIH subunit 1 [K03141]
gtf2h2 (144518007): transcription initiation factor TFIIH subunit 2 [K03142]
gtf2h4 (144528921): transcription initiation factor TFIIH subunit 4 [K03144]
ercc2 (144515846): DNA excision repair protein ERCC-2 [K10844; EC 5.6.2.3]
gtf2h5 (144533723): TFIIH basal transcription factor complex TTD-A subunit [K10845]
taf8 (144521302): transcription initiation factor TFIID subunit 8 [K14649]
taf3 (144522332): transcription initiation factor TFIID subunit 3 [K14650]

This pathway is Basal transcription factors - Sander vitreus (walleye).
KEGG pathway svit03022
Class: Genetic Information Processing > Transcription
